AGORA2 Lactobacillus salivarius ERR2221215: Pyrimidine synthesis
Organism: Lactobacillus salivarius ERR2221215
23 reactions and 16 genes.
Reactions are grouped by the subsystem they have in other AGORA2 strains.

1. Carbamoyl-Phosphate Synthase (Glutamine-Hydrolysing), EC 6.3.5.5
   2 ATP + L-glutamine + Water + Bicarbonate => 2 ADP + Carbamoyl phosphate + L-glutamate + 2 proton + hydrogenphosphate  (cytoplasm)
   Genes: (ERR2221215.contigs.RAST.CDS.1561 or ERR2221215.contigs.RAST.CDS.419) and (ERR2221215.contigs.RAST.CDS.420 or ERR2221215.contigs.RAST.CDS.1562)

2. aspartate carbamoyltransferase, EC 2.1.3.2
   L-aspartate + Carbamoyl phosphate => N-Carbamoyl-L-aspartate + proton + hydrogenphosphate  (cytoplasm)
   Genes: ERR2221215.contigs.RAST.CDS.417

3. Dihydroorotase, EC 3.5.2.3
   (S)-dihydroorotate + Water <=> N-Carbamoyl-L-aspartate + proton  (cytoplasm)
   Genes: ERR2221215.contigs.RAST.CDS.418

4. CTP Synthase (Glutamine), EC 6.3.4.2
   ATP + L-glutamine + Water + UTP => ADP + CTP + L-glutamate + 2 proton + hydrogenphosphate  (cytoplasm)
   Genes: ERR2221215.contigs.RAST.CDS.309

5. dihydoorotic acid dehydrogenase (quinone8), EC 1.3.5.2
   (S)-dihydroorotate + Ubiquinone-8 => Orotate + Ubiquinol-8  (cytoplasm)
   Genes: ERR2221215.contigs.RAST.CDS.421 and unknown gene

6. Orotidine-5-phosphate pyrophosphate phosphoribosyltransferase, EC 2.4.2.10
   Orotate + 5-Phospho-alpha-D-ribose 1-diphosphate => Orotidine 5-phosphate + Diphosphate  (cytoplasm)
   Genes: ERR2221215.contigs.RAST.CDS.1564

7. Orotidine-5-Phosphate Decarboxylase, EC 4.1.1.23
   proton + Orotidine 5-phosphate => Carbon dioxide + UMP  (cytoplasm)
   Genes: ERR2221215.contigs.RAST.CDS.1563

8. dihydroorotic acid (menaquinone-8), EC 1.3.5.2
   (S)-dihydroorotate + Menaquinone 8 => Menaquinol 8 + Orotate  (cytoplasm)
   Genes: unknown gene and ERR2221215.contigs.RAST.CDS.421

9. Uridine Kinase (ATP:Uridine), EC 2.7.1.213, 2.7.1.48
   ATP + Uridine => ADP + proton + UMP  (cytoplasm)
   Genes: ERR2221215.contigs.RAST.CDS.1547

10. cytidine kinase (dCTP:Cytidine), EC 2.7.1.48
   Cytidine + dCTP => CMP + dCDP + proton  (cytoplasm)
   Genes: ERR2221215.contigs.RAST.CDS.1547

11. cytidine kinase (dUTP:Cytidine), EC 2.7.1.48
   Cytidine + dUTP => CMP + dUDP + proton  (cytoplasm)
   Genes: ERR2221215.contigs.RAST.CDS.1547

12. cytidine kinase (dATP:Cytidine), EC 2.7.1.48
   Cytidine + dATP => CMP + dADP + proton  (cytoplasm)
   Genes: ERR2221215.contigs.RAST.CDS.1547

13. cytidine kinase (dGTP:Cytidine), EC 2.7.1.48
   Cytidine + dGTP => CMP + dGDP + proton  (cytoplasm)
   Genes: ERR2221215.contigs.RAST.CDS.1547

14. cytidine kinase (dTTP:Cytidine), EC 2.7.1.48
   Cytidine + dTTP => CMP + dTDP + proton  (cytoplasm)
   Genes: ERR2221215.contigs.RAST.CDS.1547

15. uridine kinase (GTP:Uridine), EC 2.7.1.48
   GTP + Uridine => GDP + proton + UMP  (cytoplasm)
   Genes: ERR2221215.contigs.RAST.CDS.1547

16. uridine kinase (ITP:Uridine), EC 2.7.1.48
   ITP(3-) + Uridine => proton + IDP(3-) + UMP  (cytoplasm)
   Genes: ERR2221215.contigs.RAST.CDS.1547

17. uridine kinase (UTP:Uridine), EC 2.7.1.48
   Uridine + UTP => proton + UDP + UMP  (cytoplasm)
   Genes: ERR2221215.contigs.RAST.CDS.1547

18. uridine kinase (dCTP:Uridine), EC 2.7.1.48
   dCTP + Uridine => dCDP + proton + UMP  (cytoplasm)
   Genes: ERR2221215.contigs.RAST.CDS.1547

19. uridine kinase (dUTP:Uridine), EC 2.7.1.48
   dUTP + Uridine => dUDP + proton + UMP  (cytoplasm)
   Genes: ERR2221215.contigs.RAST.CDS.1547

20. uridine kinase (dATP:Uridine), EC 2.7.1.48
   dATP + Uridine => dADP + proton + UMP  (cytoplasm)
   Genes: ERR2221215.contigs.RAST.CDS.1547

21. uridine kinase (dGTP:Uridine), EC 2.7.1.48
   dGTP + Uridine => dGDP + proton + UMP  (cytoplasm)
   Genes: ERR2221215.contigs.RAST.CDS.1547

22. uridine kinase (dTTP:Uridine), EC 2.7.1.48
   dTTP + Uridine => dTDP + proton + UMP  (cytoplasm)
   Genes: ERR2221215.contigs.RAST.CDS.1547

23. yUMP synthetase, EC 4.2.1.70
   alpha-D-Ribose 5-phosphate + uracil <=> Water + Pseudouridine 5-phosphate  (cytoplasm)
   Genes: (ERR2221215.contigs.RAST.CDS.925 and ERR2221215.contigs.RAST.CDS.1203) or (ERR2221215.contigs.RAST.CDS.741 and ERR2221215.contigs.RAST.CDS.1558 and unknown gene and ERR2221215.contigs.RAST.CDS.1056 and unknown genes

Genes: ERR2221215.contigs.RAST.CDS.417, ERR2221215.contigs.RAST.CDS.1561, ERR2221215.contigs.RAST.CDS.419, ERR2221215.contigs.RAST.CDS.420, ERR2221215.contigs.RAST.CDS.1562, ERR2221215.contigs.RAST.CDS.309, ERR2221215.contigs.RAST.CDS.421, ERR2221215.contigs.RAST.CDS.418, ERR2221215.contigs.RAST.CDS.1563, ERR2221215.contigs.RAST.CDS.1564, ERR2221215.contigs.RAST.CDS.1547, ERR2221215.contigs.RAST.CDS.925, ERR2221215.contigs.RAST.CDS.1203, ERR2221215.contigs.RAST.CDS.741, ERR2221215.contigs.RAST.CDS.1558, ERR2221215.contigs.RAST.CDS.1056